Lysine degradation - Wallemia ichthyophaga
KEGG pathway wic00310
Organism: Wallemia ichthyophaga (Eukaryotes > Fungi > Basidiomycetes > Wallemiomycetes)
Genes are placed on KEGG's reference pathway by orthology. The organism may not use every step.
Class: Metabolism > Amino acid metabolism

Reactions:
  5-Oxopentanoate <=> Glutarate. 5-Oxopentanoate + NAD+ + H2O <=> Glutarate + NADH + H+ (R02401, EC 1.2.1.20). Catalysed by succinate-semialdehyde dehydrogenase / glutarate-semialdehyde dehydrogenase: J056_000871.
  Glutaryl-CoA => Crotonoyl-CoA. Glutaryl-CoA + Electron-transferring flavoprotein <=> Crotonoyl-CoA + Reduced electron-transferring flavoprotein + CO2 (R02488, EC 1.3.8.6). Catalysed by glutaryl-CoA dehydrogenase: J056_003055.
  (S)-3-Hydroxybutanoyl-CoA <=> Acetoacetyl-CoA. (S)-3-Hydroxybutanoyl-CoA + NAD+ <=> Acetoacetyl-CoA + NADH + H+ (R01975, EC 1.1.1.35). Catalysed by 3-hydroxyacyl-CoA dehydrogenase: J056_002981.
  Acetoacetyl-CoA => Acetyl-CoA. 2 Acetyl-CoA <=> CoA + Acetoacetyl-CoA (R00238, EC 2.3.1.9). Catalysed by acetyl-CoA C-acetyltransferase: J056_000234.
  [Dihydrolipoyllysine-residue succinyltransferase] S-glutaryldihydrolipoyllysine => Glutaryl-CoA. Glutaryl-CoA + Enzyme N6-(dihydrolipoyl)lysine <=> CoA + [Dihydrolipoyllysine-residue succinyltransferase] S-glutaryldihydrolipoyllysine (R02571, EC 2.3.1.61). Catalysed by 2-oxoglutarate dehydrogenase E2 component (dihydrolipoamide succinyltransferase): J056_003637.
  Enzyme N6-(dihydrolipoyl)lysine => Enzyme N6-(lipoyl)lysine. Enzyme N6-(dihydrolipoyl)lysine + NAD+ <=> Enzyme N6-(lipoyl)lysine + NADH + H+ (R07618, EC 1.8.1.4). Catalysed by dihydrolipoyl dehydrogenase: J056_001853.
  L-Lysine => N6-(L-1,3-Dicarboxypropyl)-L-lysine. N6-(L-1,3-Dicarboxypropyl)-L-lysine + NAD+ + H2O <=> L-Lysine + 2-Oxoglutarate + NADH + H+ (R00715, EC 1.5.1.7). Catalysed by saccharopine dehydrogenase (NAD+, L-lysine forming): J056_002071.
  N6-(L-1,3-Dicarboxypropyl)-L-lysine <=> L-2-Aminoadipate 6-semialdehyde. N6-(L-1,3-Dicarboxypropyl)-L-lysine + NADP+ + H2O <=> L-Glutamate + L-2-Aminoadipate 6-semialdehyde + NADPH + H+ (R02315, EC 1.5.1.10). Catalysed by spermidine synthase / saccharopine dehydrogenase (NADP+, L-glutamate-forming): J056_002184.
  L-Pipecolate => (S)-2,3,4,5-Tetrahydropyridine-2-carboxylate. L-Pipecolate + Oxygen <=> (S)-2,3,4,5-Tetrahydropyridine-2-carboxylate + Hydrogen peroxide (R02204, EC 1.5.3.7). Catalysed by sarcosine oxidase / L-pipecolate oxidase: J056_003024.
  Protein lysine => Protein N6-methyl-L-lysine. Protein lysine + S-Adenosyl-L-methionine <=> Protein N6-methyl-L-lysine + S-Adenosyl-L-homocysteine (R03875, EC 2.1.1.354, 2.1.1.359, 2.1.1.360). Catalysed by [histone H3]-lysine4 N-trimethyltransferase SETD1: J056_000219; [histone H3]-lysine79 N-trimethyltransferase: J056_001693; [histone H3]-lysine36 N-trimethyltransferase: J056_002605.
  Protein N6-methyl-L-lysine => Protein N6,N6-dimethyl-L-lysine. S-Adenosyl-L-methionine + Protein N6-methyl-L-lysine <=> S-Adenosyl-L-homocysteine + Protein N6,N6-dimethyl-L-lysine (R04866, EC 2.1.1.354, 2.1.1.359, 2.1.1.360, 2.1.1.362). Catalysed by [histone H3]-lysine4 N-trimethyltransferase SETD1: J056_000219; [histone H3]-lysine79 N-trimethyltransferase: J056_001693; [histone H4]-N-methyl-L-lysine20 N-methyltransferase: J056_002541; [histone H3]-lysine36 N-trimethyltransferase: J056_002605.
  Protein N6,N6-dimethyl-L-lysine => Protein N6,N6,N6-trimethyl-L-lysine. S-Adenosyl-L-methionine + Protein N6,N6-dimethyl-L-lysine <=> S-Adenosyl-L-homocysteine + Protein N6,N6,N6-trimethyl-L-lysine (R04867, EC 2.1.1.354, 2.1.1.359, 2.1.1.360). Catalysed by [histone H3]-lysine4 N-trimethyltransferase SETD1: J056_000219; [histone H3]-lysine79 N-trimethyltransferase: J056_001693; [histone H3]-lysine36 N-trimethyltransferase: J056_002605.
  N6,N6,N6-Trimethyl-L-lysine => (3S)-3-Hydroxy-N6,N6,N6-trimethyl-L-lysine. N6,N6,N6-Trimethyl-L-lysine + 2-Oxoglutarate + Oxygen <=> (3S)-3-Hydroxy-N6,N6,N6-trimethyl-L-lysine + Succinate + CO2 (R03451, EC 1.14.11.8). Catalysed by trimethyllysine dioxygenase: J056_004465.
  4-Trimethylammoniobutanal => 4-Trimethylammoniobutanoate. 4-Trimethylammoniobutanal + NAD+ + H2O <=> 4-Trimethylammoniobutanoate + NADH + H+ (R03283, EC 1.2.1.3). Catalysed by aldehyde dehydrogenase (NAD+): J056_000206, J056_000253, J056_001597.
  4-Trimethylammoniobutanoate => Carnitine. 4-Trimethylammoniobutanoate + 2-Oxoglutarate + Oxygen <=> Carnitine + Succinate + CO2 (R02397, EC 1.14.11.1). Catalysed by gamma-butyrobetaine dioxygenase: J056_000177.
